Vesicle trafficking > post-Golgi trafficking > vesicle tethering > TRAPP-II complex-specific components > component TRS130/CLUB
Zostera marina, MapMan bin assignment (PLAZA 5.0)

Identifier: 22.3.4.6.2
Parent bin: Vesicle trafficking > post-Golgi trafficking > vesicle tethering > TRAPP-II complex-specific components

Genes assigned to this bin (1):
- Zosma03g32660
